KBase model GCF_000183665.1: Reactions with no subsystem (part 2 of 2)
Organism: Candidatus Liberibacter solanacearum CLso-ZC1
175 reactions and 123 genes.

82. 15-methyl-3-oxo-hexa-decanoyl-ACP:NADP+ oxidoreductase, EC 1.1.1.0
   NADPH + H+ + 15-methyl-3-oxo-hexa-decanoyl-ACP <-> NADP + 15-methyl-3-hydroxy-hexa-decanoyl-ACP  (cytosol)
   Genes: fabG [CKC_RS05415]

83. 15-methyl-3-hydroxy-hexa-decanoyl-ACP hydro-lyase, EC 4.2.1.0
   15-methyl-3-hydroxy-hexa-decanoyl-ACP -> H2O + 15-methyl-trans-hexa-dec-2-enoyl-ACP  (cytosol)

84. 15-methyl-trans-hexa-dec-2-enoyl-ACP:NAD+ oxidoreductase (A-specific), EC 1.3.1.0
   NADH + H+ + 15-methyl-trans-hexa-dec-2-enoyl-ACP -> NAD + 15-methyl-hexa-decanoyl-ACP  (cytosol)
   Genes: fabI [CKC_RS03850] and fabI [CKC_RS01645]

85. 4-methyl-3-oxo-pentanoyl-ACP:NADP+ oxidoreductase, EC 1.1.1.0
   NADPH + H+ + 4-methyl-3-oxo-pentanoyl-ACP <-> NADP + 4-methyl-3-hydroxy-pentanoyl-ACP  (cytosol)
   Genes: fabG [CKC_RS05415]

86. 4-methyl-3-oxo-hexanoyl-ACP:NADP+ oxidoreductase, EC 1.1.1.0
   NADPH + H+ + 4-methyl-3-oxo-hexanoyl-ACP <-> NADP + 4-methyl-3-hydroxy-hexanoyl-ACP  (cytosol)
   Genes: fabG [CKC_RS05415]

87. 4-methyl-3-hydroxy-hexanoyl-ACP hydro-lyase, EC 4.2.1.0
   4-methyl-3-hydroxy-hexanoyl-ACP -> H2O + 4-methyl-trans-hex-2-enoyl-ACP  (cytosol)

88. 4-methyl-trans-hex-2-enoyl-ACP:NAD+ oxidoreductase (A-specific), EC 1.3.1.0
   NADH + H+ + 4-methyl-trans-hex-2-enoyl-ACP -> NAD + 4-methyl-hexanoyl-ACP  (cytosol)
   Genes: fabI [CKC_RS03850] and fabI [CKC_RS01645]

89. 4-methyl-hexanoyl-ACP:malonyl-[acyl-carrier-protein] C-acyltransferase (decarboxylating), EC 2.3.1.0
   Malonyl-acyl-carrierprotein- + 4-methyl-hexanoyl-ACP -> CO2 + ACP + 6-methyl-3-oxo-octanoyl-ACP  (cytosol)
   Genes: fabF [CKC_RS05405] and CKC_RS02760 and CKC_RS01475

90. 6-methyl-3-oxo-octanoyl-ACP:NADP+ oxidoreductase, EC 1.1.1.0
   NADPH + H+ + 6-methyl-3-oxo-octanoyl-ACP <-> NADP + 6-methyl-3-hydroxy-octanoyl-ACP  (cytosol)
   Genes: fabG [CKC_RS05415]

91. 6-methyl-3-hydroxy-octanoyl-ACP hydro-lyase, EC 4.2.1.0
   6-methyl-3-hydroxy-octanoyl-ACP -> H2O + 6-methyl-trans-oct-2-enoyl-ACP  (cytosol)

92. 6-methyl-trans-oct-2-enoyl-ACP:NAD+ oxidoreductase (A-specific), EC 1.3.1.0
   NADH + H+ + 6-methyl-trans-oct-2-enoyl-ACP -> NAD + 6-methyl-octanoyl-ACP  (cytosol)
   Genes: fabI [CKC_RS03850] and fabI [CKC_RS01645]

93. 6-methyl-octanoyl-ACP:malonyl-[acyl-carrier-protein] C-acyltransferase (decarboxylating), EC 2.3.1.0
   Malonyl-acyl-carrierprotein- + 6-methyl-octanoyl-ACP -> CO2 + ACP + 8-methyl-3-oxo-decanoyl-ACP  (cytosol)
   Genes: CKC_RS02760 and fabF [CKC_RS05405] and CKC_RS01475

94. 8-methyl-3-oxo-decanoyl-ACP:NADP+ oxidoreductase, EC 1.1.1.0
   NADPH + H+ + 8-methyl-3-oxo-decanoyl-ACP <-> NADP + 8-methyl-3-hydroxy-decanoyl-ACP  (cytosol)
   Genes: fabG [CKC_RS05415]

95. 8-methyl-3-hydroxy-decanoyl-ACP hydro-lyase, EC 4.2.1.0
   8-methyl-3-hydroxy-decanoyl-ACP -> H2O + 8-methyl-trans-dec-2-enoyl-ACP  (cytosol)

96. 8-methyl-trans-dec-2-enoyl-ACP:NAD+ oxidoreductase (A-specific), EC 1.3.1.0
   NADH + H+ + 8-methyl-trans-dec-2-enoyl-ACP -> NAD + 8-methyl-decanoyl-ACP  (cytosol)
   Genes: fabI [CKC_RS03850] and fabI [CKC_RS01645]

97. 8-methyl-decanoyl-ACP:malonyl-[acyl-carrier-protein] C-acyltransferase (decarboxylating), EC 2.3.1.0
   Malonyl-acyl-carrierprotein- + 8-methyl-decanoyl-ACP -> CO2 + ACP + 10-methyl-3-oxo-dodecanoyl-ACP  (cytosol)
   Genes: CKC_RS02760 and fabF [CKC_RS05405] and CKC_RS01475

98. 10-methyl-3-oxo-dodecanoyl-ACP:NADP+ oxidoreductase, EC 1.1.1.0
   NADPH + H+ + 10-methyl-3-oxo-dodecanoyl-ACP <-> NADP + 10-methyl-3-hydroxy-dodecanoyl-ACP  (cytosol)
   Genes: fabG [CKC_RS05415]

99. 10-methyl-3-hydroxy-dodecanoyl-ACP hydro-lyase, EC 4.2.1.0
   10-methyl-3-hydroxy-dodecanoyl-ACP -> H2O + 10-methyl-trans-dodec-2-enoyl-ACP  (cytosol)

100. 10-methyl-trans-dodec-2-enoyl-ACP:NAD+ oxidoreductase (A-specific), EC 1.3.1.0
   NADH + H+ + 10-methyl-trans-dodec-2-enoyl-ACP -> NAD + 10-methyl-dodecanoyl-ACP  (cytosol)
   Genes: fabI [CKC_RS03850] and fabI [CKC_RS01645]

101. 10-methyl-dodecanoyl-ACP:malonyl-[acyl-carrier-protein] C-acyltransferase (decarboxylating), EC 2.3.1.0
   Malonyl-acyl-carrierprotein- + 10-methyl-dodecanoyl-ACP -> CO2 + ACP + 12-methyl-3-oxo-tetra-decanoyl-ACP  (cytosol)
   Genes: CKC_RS02760 and fabF [CKC_RS05405] and CKC_RS01475

102. 12-methyl-3-oxo-tetra-decanoyl-ACP:NADP+ oxidoreductase, EC 1.1.1.0
   NADPH + H+ + 12-methyl-3-oxo-tetra-decanoyl-ACP <-> NADP + 12-methyl-3-hydroxy-tetra-decanoyl-ACP  (cytosol)
   Genes: fabG [CKC_RS05415]

103. 12-methyl-3-hydroxy-tetra-decanoyl-ACP hydro-lyase, EC 4.2.1.0
   12-methyl-3-hydroxy-tetra-decanoyl-ACP -> H2O + 12-methyl-trans-tetra-dec-2-enoyl-ACP  (cytosol)

104. 12-methyl-trans-tetra-dec-2-enoyl-ACP:NAD+ oxidoreductase (A-specific), EC 1.3.1.0
   NADH + H+ + 12-methyl-trans-tetra-dec-2-enoyl-ACP -> NAD + 12-methyl-tetra-decanoyl-ACP  (cytosol)
   Genes: fabI [CKC_RS03850] and fabI [CKC_RS01645]

105. 12-methyl-tetra-decanoyl-ACP:malonyl-[acyl-carrier-protein] C-acyltransferase (decarboxylating), EC 2.3.1.0
   Malonyl-acyl-carrierprotein- + 12-methyl-tetra-decanoyl-ACP -> CO2 + ACP + 14-methyl-3-oxo-hexa-decanoyl-ACP  (cytosol)
   Genes: fabF [CKC_RS05405] and CKC_RS02760 and CKC_RS01475

106. 14-methyl-3-oxo-hexa-decanoyl-ACP:NADP+ oxidoreductase, EC 1.1.1.0
   NADPH + H+ + 14-methyl-3-oxo-hexa-decanoyl-ACP <-> NADP + 14-methyl-3-hydroxy-hexa-decanoyl-ACP  (cytosol)
   Genes: fabG [CKC_RS05415]

107. 14-methyl-3-hydroxy-hexa-decanoyl-ACP hydro-lyase, EC 4.2.1.0
   14-methyl-3-hydroxy-hexa-decanoyl-ACP -> H2O + 14-methyl-trans-hexa-dec-2-enoyl-ACP  (cytosol)

108. 14-methyl-trans-hexa-dec-2-enoyl-ACP:NAD+ oxidoreductase (A-specific), EC 1.3.1.0
   NADH + H+ + 14-methyl-trans-hexa-dec-2-enoyl-ACP -> NAD + 14-methyl-hexa-decanoyl-ACP  (cytosol)
   Genes: fabI [CKC_RS03850] and fabI [CKC_RS01645]

109. DNA replication
   -> DNA replication  (cytosol)
   Genes: topA [CKC_RS02560] and dnaA [CKC_RS00380] and CKC_RS00055 and gyrA [CKC_RS05015] and gyrB [CKC_RS01365] and dnaE [CKC_RS05040] and dnaN [CKC_RS01695] and CKC_RS00340 and CKC_RS01100 and dnaG [CKC_RS05035] and parE [CKC_RS02885] and parC [CKC_RS02330] and CKC_RS02895 and CKC_RS03645 and ssb [CKC_RS05020] and ligA [CKC_RS03930]

110. aminopeptidase, EC 3.4.13.18
   H2O + gly-asp-L <-> Glycine + L-Aspartate  (cytosol)
   Genes: map [CKC_RS04475] or CKC_RS02195

111. Gly-Phe aminopeptidase, EC 3.4.11.2
   H2O + Gly-Phe <-> Glycine + L-Phenylalanine  (cytosol)
   Genes: map [CKC_RS04475] or CKC_RS02195

112. aminopeptidase, EC 3.4.13.18
   H2O + L-alanylglycine <-> Glycine + L-Alanine  (cytosol)
   Genes: map [CKC_RS04475] or CKC_RS02195

113. Gly-Try aminopeptidase, EC 3.4.11.2
   H2O + Gly-Tyr <-> Glycine + L-Tyrosine  (cytosol)
   Genes: map [CKC_RS04475] or CKC_RS02195

114. aminopeptidase, EC 3.4.13.18
   H2O + Gly-Gln <-> Glycine + L-Glutamine  (cytosol)
   Genes: map [CKC_RS04475] or CKC_RS02195

115. Gly-Cys aminopeptidase, EC 3.4.11.2
   H2O + Gly-Cys <-> Glycine + L-Cysteine  (cytosol)
   Genes: map [CKC_RS04475] or CKC_RS02195

116. methionyl aminopeptidase
   H2O + gly-glu-L <-> L-Glutamate + Glycine  (cytosol)
   Genes: map [CKC_RS04475] or CKC_RS02195

117. 10-Formyltetrahydrofolate:L-glutamate ligase (ADP-forming), EC 6.3.2.12, 6.3.2.17
   ATP + L-Glutamate + 10-Formyltetrahydrofolate -> ADP + Phosphate + H+ + 10-Formyl-THF-L-glutamate  (cytosol)
   Genes: CKC_RS01395

118. methionyl aminopeptidase
   H2O + ala-L-glu-L <-> L-Glutamate + L-Alanine  (cytosol)
   Genes: map [CKC_RS04475] or CKC_RS02195

119. methionyl aminopeptidase
   H2O + ala-L-Thr-L <-> L-Alanine + L-Threonine  (cytosol)
   Genes: map [CKC_RS04475] or CKC_RS02195

120. aminopeptidase, EC 3.4.13.18
   H2O + Ala-Gln <-> L-Alanine + L-Glutamine  (cytosol)
   Genes: map [CKC_RS04475] or CKC_RS02195

121. aminopeptidase, EC 3.4.13.18
   H2O + ala-L-asp-L <-> L-Alanine + L-Aspartate  (cytosol)
   Genes: map [CKC_RS04475] or CKC_RS02195

122. aminopeptidase, EC 3.4.13.18
   H2O + Ala-His <-> L-Alanine + L-Histidine  (cytosol)
   Genes: map [CKC_RS04475] or CKC_RS02195

123. methionyl aminopeptidase
   H2O + H+ + met-L-ala-L <-> L-Alanine + L-Methionine  (cytosol)
   Genes: map [CKC_RS04475] or CKC_RS02195

124. aminopeptidase, EC 3.4.13.18
   H2O + Gly-Met <-> Glycine + L-Methionine  (cytosol)
   Genes: map [CKC_RS04475] or CKC_RS02195

125. Gly-Leu aminopeptidase, EC 3.4.11.2
   H2O + Gly-Leu <-> Glycine + L-Leucine  (cytosol)
   Genes: map [CKC_RS04475] or CKC_RS02195

126. methionyl aminopeptidase
   H2O + gly-asn-L <-> Glycine + L-Asparagine  (cytosol)
   Genes: map [CKC_RS04475] or CKC_RS02195

127. para-aminobenzoate synthetase component II
   L-Glutamine + Chorismate -> Pyruvate + L-Glutamate + H+ + ABEE  (cytosol)

128. 2-Acetolactate pyruvate-lyase (carboxylating), EC 2.2.1.6
   Pyruvate + 2-Hydroxyethyl-ThPP -> TPP + ALCTT  (cytosol)

129. methyisocitrate lyase, mitochondrial, EC 4.1.3.30
   Pyruvate + Succinate -> 2-Methylcitrate  (cytosol)

130. NAD kinase (dTTP), EC 2.7.1.23
   NAD + TTP <-> NADP + H+ + dTDP  (cytosol)
   Genes: CKC_RS00805

131. methionyl aminopeptidase
   H2O + gly-pro-L -> Glycine + L-Proline  (cytosol)
   Genes: map [CKC_RS04475] or CKC_RS02195

132. NCAIR synthetase and NCAIR mutase
   ATP + H2CO3 + AIR -> ADP + Phosphate + H+ + 5'-Phosphoribosyl-4-carboxy-5-aminoimidazole  (cytosol)
   Genes: purE [CKC_RS04895] and CKC_RS04900

133. 14-methyl-trans-pentadec-2-enoyl-ACP:NAD+ oxidoreductase (A-specific), EC 1.3.1.0
   NADH + H+ + 14-methyl-trans-pentadec-2-enoyl-ACP -> NAD + 14-methyl-pentadecanoyl-ACP  (cytosol)
   Genes: fabI [CKC_RS03850] and fabI [CKC_RS01645]

134. Acetyl-CoA:carbon-dioxide ligase (ADP-forming), EC 6.4.1.2
   Acetyl-CoA + Carboxybiotin-carboxyl-carrier protein -> Malonyl-CoA + Holo-[carboxylase]  (cytosol)
   Genes: accD [CKC_RS01390] and CKC_RS00155

135. 10-methyl-trans-undec-2-enoyl-ACP:NAD+ oxidoreductase (A-specific), EC 1.3.1.0
   NADH + H+ + 10-methyl-trans-undec-2-enoyl-ACP -> NAD + 10-methyl-undecanoyl-ACP  (cytosol)
   Genes: fabI [CKC_RS03850] and fabI [CKC_RS01645]

136. 10-methyl-undecanoyl-ACP:malonyl-[acyl-carrier-protein] C-acyltransferase (decarboxylating), EC 2.3.1.0
   Malonyl-acyl-carrierprotein- + 10-methyl-undecanoyl-ACP -> CO2 + ACP + 12-methyl-3-oxo-tridecanoyl-ACP  (cytosol)
   Genes: fabF [CKC_RS05405] and CKC_RS02760 and CKC_RS01475

137. 12-methyl-3-oxo-tridecanoyl-ACP:NADP+ oxidoreductase, EC 1.1.1.0
   NADPH + H+ + 12-methyl-3-oxo-tridecanoyl-ACP <-> NADP + 12-methyl-3-hydroxy-tridecanoyl-ACP  (cytosol)
   Genes: fabG [CKC_RS05415]

138. 6-methyl-trans-hept-2-enoyl-ACP:NAD+ oxidoreductase (A-specific), EC 1.3.1.0
   NADH + H+ + 6-methyl-trans-hept-2-enoyl-ACP -> NAD + 6-methyl-heptanoyl-ACP  (cytosol)
   Genes: fabI [CKC_RS03850] and fabI [CKC_RS01645]

139. 6-methyl-heptanoyl-ACP:malonyl-[acyl-carrier-protein] C-acyltransferase (decarboxylating), EC 2.3.1.0
   Malonyl-acyl-carrierprotein- + 6-methyl-heptanoyl-ACP -> CO2 + ACP + 8-methyl-3-oxo-nonanoyl-ACP  (cytosol)
   Genes: fabF [CKC_RS05405] and CKC_RS02760 and CKC_RS01475

140. 8-methyl-3-oxo-nonanoyl-ACP:NADP+ oxidoreductase, EC 1.1.1.0
   NADPH + H+ + 8-methyl-3-oxo-nonanoyl-ACP <-> NADP + 8-methyl-3-hydroxy-nonanoyl-ACP  (cytosol)
   Genes: fabG [CKC_RS05415]

141. guanylate kinase (GMP:dATP)
   H+ + dATP + GMP <-> GDP + dADP  (cytosol)
   Genes: gmk [CKC_RS04355]

142. RNA transcription
   -> RNA transcription  (cytosol)
   Genes: CKC_RS03990 and nusA [CKC_RS01235] and trmD [CKC_RS00630] and rpoD [CKC_RS05340] and rnpA [CKC_RS01515] and rnc [CKC_RS02960] and rpoB [CKC_RS04830] and rpoC [CKC_RS04825] and CKC_RS05075

143. aminopeptidase, EC 3.4.13.18
   H2O + Ala-Leu -> L-Alanine + L-Leucine  (cytosol)
   Genes: map [CKC_RS04475] or CKC_RS02195

144. 2-octaprenyl-6-methoxyphenol hydroxylase
   O2 + 2-Octaprenyl-6-methoxyphenol -> H2O + 2-Octaprenyl-6-methoxy-1,4-benzoquinone  (cytosol)
   Genes: CKC_RS04765

145. Protein biosynthesis
   -> Protein biosynthesis  (cytosol)
   Genes: rpmG [CKC_RS01545] and argS [CKC_RS05320] and pheT [CKC_RS02505] and rpmD [CKC_RS05105] and metG [CKC_RS02900] and rpmC [CKC_RS05155] and hisS [CKC_RS04290] and rpsM [CKC_RS05085] and rplB [CKC_RS05180] and rpsG [CKC_RS05215] and rplV [CKC_RS05170] and lysS [CKC_RS04005] and rpsL [CKC_RS05220] and rplT [CKC_RS02495] and alaS [CKC_RS04920] and rpmB [CKC_RS00130] and rplM [CKC_RS05355] and rpmA [CKC_RS02035] and rplD [CKC_RS05190] and gltX [CKC_RS04000] and rpsO [CKC_RS01220] and rpsQ [CKC_RS05150] and rplI [CKC_RS02430] and rpsS [CKC_RS05175] and rpsF [CKC_RS02440] and tyrS [CKC_RS03005] and tilS [CKC_RS05465] and rpmI [CKC_RS02490] and rplF [CKC_RS05120] and glyS [CKC_RS03315] and CKC_RS05185 and aspS [CKC_RS01875] and rplX [CKC_RS05140] and rplE [CKC_RS05135] and rplL [CKC_RS04835] and rpsK [CKC_RS05080] and gatB [CKC_RS03710] and CKC_RS04270 and rpsU [CKC_RS01775] and rplQ [CKC_RS05070] and thrS [CKC_RS03210] and rpsD [CKC_RS04155] and CKC_RS00820 and rpsN [CKC_RS05130] and rplR [CKC_RS05115] and ileS [CKC_RS01735] and cysS [CKC_RS00085] and rpsP [CKC_RS00620] and rpmF [CKC_RS02105] and rplA [CKC_RS04845] and gatC [CKC_RS03720] and rplJ [CKC_RS04840] and rpsC [CKC_RS05165] and rpsE [CKC_RS05110] and rpmE [CKC_RS04935] and rplS [CKC_RS00635] and rplP [CKC_RS05160] and rpsJ [CKC_RS05200] and rplC [CKC_RS05195] and rplO [CKC_RS05100] and serS [CKC_RS02255] and gatA [CKC_RS03715] and rpsI [CKC_RS05360] and rplN [CKC_RS05145] and rpsT [CKC_RS00375] and rpsR [CKC_RS02435] and rplU [CKC_RS02040] and trpS [CKC_RS01265] and pheS [CKC_RS02500] and rpsH [CKC_RS05125] and fmt [CKC_RS05375]

146. 3-Oxooctodecanoyl-ACP:malonyl-[acyl-carrier-protein] C-acyltransferase (decarboxylating), EC 2.3.1.0
   hexadecanoyl-acp + Malonyl-acyl-carrierprotein- -> CO2 + ACP + 3-Oxooctodecanoyl-ACP  (cytosol)
   Genes: fabF [CKC_RS05405] and CKC_RS02760 and CKC_RS01475

147. 3-Hydroxyoctodecanoyl-ACP:NADP+ oxidoreductase, EC 1.1.1.0
   NADPH + H+ + 3-Oxooctodecanoyl-ACP <-> NADP + 3-Hydroxyoctodecanoyl-ACP  (cytosol)
   Genes: fabG [CKC_RS05415]

148. rxn04132
   H2O + 5-Hydroxyisourate -> CO2 + H+ + (R)-Allantoin  (cytosol)

149. 4-methyl-trans-pent-2-enoyl-ACP:NAD+ oxidoreductase (A-specific), EC 1.3.1.0
   NADH + H+ + 4-methyl-trans-pent-2-enoyl-ACP -> NAD + 4-methyl-pentanoyl-ACP  (cytosol)
   Genes: fabI [CKC_RS03850] and fabI [CKC_RS01645]

150. 4-methyl-pentanoyl-ACP:malonyl-[acyl-carrier-protein] C-acyltransferase (decarboxylating), EC 2.3.1.0
   Malonyl-acyl-carrierprotein- + 4-methyl-pentanoyl-ACP -> CO2 + ACP + 6-methyl-3-oxo-heptanoyl-ACP  (cytosol)
   Genes: fabF [CKC_RS05405] and CKC_RS02760 and CKC_RS01475

151. 6-methyl-3-oxo-heptanoyl-ACP:NADP+ oxidoreductase, EC 1.1.1.0
   NADPH + H+ + 6-methyl-3-oxo-heptanoyl-ACP <-> NADP + 6-methyl-3-hydroxy-heptanoyl-ACP  (cytosol)
   Genes: fabG [CKC_RS05415]

152. 12-methyl-trans-tridec-2-enoyl-ACP:NAD+ oxidoreductase (A-specific), EC 1.3.1.0
   NADH + H+ + 12-methyl-trans-tridec-2-enoyl-ACP -> NAD + 12-methyl-tridecanoyl-ACP  (cytosol)
   Genes: fabI [CKC_RS03850] and fabI [CKC_RS01645]

153. 12-methyl-tridecanoyl-ACP:malonyl-[acyl-carrier-protein] C-acyltransferase (decarboxylating), EC 2.3.1.0
   Malonyl-acyl-carrierprotein- + 12-methyl-tridecanoyl-ACP -> CO2 + ACP + 14-methyl-3-oxo-pentadecanoyl-ACP  (cytosol)
   Genes: fabF [CKC_RS05405] and CKC_RS02760 and CKC_RS01475

154. 14-methyl-3-oxo-pentadecanoyl-ACP:NADP+ oxidoreductase, EC 1.1.1.0
   NADPH + H+ + 14-methyl-3-oxo-pentadecanoyl-ACP <-> NADP + 14-methyl-3-hydroxy-pentadecanoyl-ACP  (cytosol)
   Genes: fabG [CKC_RS05415]

155. glycerol-3-phosphate: acyl-coa acyltransferase (16:0), EC 2.3.1.15
   H+ + Glycerol-3-phosphate + Palmitoyl-CoA -> CoA + 1-hexadecanoyl-sn-glycerol 3-phosphate  (cytosol)
   Genes: plsY [CKC_RS02570] and plsX [CKC_RS02755]

156. palmitoyl-1-acylglycerol-3-phosphate O-acyltransferase, EC 2.3.1.51
   Palmitoyl-CoA + 1-hexadecanoyl-sn-glycerol 3-phosphate -> CoA + 1,2-dihexadecanoyl-sn-glycerol 3-phosphate  (cytosol)
   Genes: CKC_RS00115

157. Dihydrolipoamide:NAD+ oxidoreductase, EC 1.8.1.4
   NAD + Dihydrolipoamide <-> NADH + H+ + Lipoamide  (cytosol)
   Genes: lpdA [CKC_RS03145] or lpdA [CKC_RS02275]

158. 8-methyl-trans-non-2-enoyl-ACP:NAD+ oxidoreductase (A-specific), EC 1.3.1.0
   NADH + H+ + 8-methyl-trans-non-2-enoyl-ACP -> NAD + 8-methyl-nonanoyl-ACP  (cytosol)
   Genes: fabI [CKC_RS03850] and fabI [CKC_RS01645]

159. 8-methyl-nonanoyl-ACP:malonyl-[acyl-carrier-protein] C-acyltransferase (decarboxylating), EC 2.3.1.0
   Malonyl-acyl-carrierprotein- + 8-methyl-nonanoyl-ACP -> CO2 + ACP + 10-methyl-3-oxo-undecanoyl-ACP  (cytosol)
   Genes: fabF [CKC_RS05405] and CKC_RS02760 and CKC_RS01475

160. 10-methyl-3-oxo-undecanoyl-ACP:NADP+ oxidoreductase, EC 1.1.1.0
   NADPH + H+ + 10-methyl-3-oxo-undecanoyl-ACP <-> NADP + 10-methyl-3-hydroxy-undecanoyl-ACP  (cytosol)
   Genes: fabG [CKC_RS05415]

161. rxn04133
   H2O + 5-Hydroxyisourate -> CO2 + H+ + Allantoin  (cytosol)

162. hydrogen peroxide reductase (thioredoxin), EC 1.11.1.-
   H2O2 + trdrd -> 2 H2O + trdox  (cytosol)
   Genes: trxA [CKC_RS01400]

163. trans-Octodec-2-enoyl-ACP:NAD+ oxidoreductase (A-specific), EC 1.3.1.0
   NADH + H+ + trans-Octodec-2-enoyl-ACP -> NAD + Octodecanoyl-ACP  (cytosol)
   Genes: fabI [CKC_RS03850] and fabI [CKC_RS01645]

164. menaquinone biosynthesis protein-related, EC 2.5.1.64, 4.1.1.71, 4.1.3.-
   2-Oxoglutarate + H+ + Isochorismate -> CO2 + Pyruvate + SHCHC  (cytosol)

165. L-serine:NAD+ oxidoreductase (deaminating), EC 1.4.1.7
   NADH + NH3 + H+ + Hydroxypyruvate -> H2O + NAD + L-Serine  (cytosol)

166. rxn12060
   2 S-Adenosyl-homocysteine + 2 H+ + Theophylline -> 2 S-Adenosyl-L-methionine + XAN  (cytosol)

167. Spermidine synthase
   S-Adenosyl-L-methionine + Putrescine -> CO2 + 5-Methylthioadenosine + Spermidine  (cytosol)

168. S-Adenosyl-L-methionine hydrolase, EC 3.3.1.2
   H+ + 5-Methylthioadenosine + L-Homoserine -> H2O + S-Adenosyl-L-methionine  (cytosol)

169. 4-hydroxy-benzyl-alcohol dehydrogenase
   NAD + 4-Hydroxy-benzylalcohol -> NADH + H+ + p-Hydroxybenzaldehyde  (cytosol)

170. rxn12008, EC 2.5.1.-
   Isopentenyldiphosphate + all-trans-Heptaprenyl diphosphate -> PPi + H+ + Farnesylfarnesylgeraniol  (cytosol)

171. 4-amino-5-hydroxymethyl-2-methylpyrimidine synthetase
   H2O + AIR -> 0.5 O2 + Phosphate + H+ + Glycolaldehyde + Toxopyrimidine  (cytosol)

172. diphosphate:D-fructose-6-phosphate 1-phosphotransferase, EC 2.7.1.90
   PPi + D-fructose-6-phosphate -> Phosphate + H+ + D-fructose-1,6-bisphosphate  (cytosol)

173. (S)-2-methylbutanoyl-CoA:oxygen 2,3-oxidoreductase, EC 1.3.99.2
   2 H2O + 2 Tiglyl-CoA -> O2 + 2 2-Methylbutyryl-CoA  (cytosol)

174. stearoyl-cardiolipin synthase
   2 Phosphatidylglycerol dioctadecanoyl -> Glycerol + Stearoylcardiolipin (B. subtilis)  (cytosol)

175. (S)-2-Aceto-2-hydroxybutanoate pyruvate-lyase (carboxylating), EC 2.2.1.6
   2-Oxobutyrate + 2-Hydroxyethyl-ThPP -> TPP + 2-Aceto-2-hydroxybutanoate  (cytosol)